Acetyl-CoA biosynthesis in Flintibacter faecis

Class: Metabolic intermediate biosynthesis. Proteins placed by automatic annotation (unreviewed entries).

Sub-pathway: acetyl-CoA from acetate
Step 1 of 2: acetate kinase (EC 2.7.2.1). Genes: ackA (H8S55_07395, A0A8J6J4T3)
  acetate + ATP = acetyl phosphate + ADP [RHEA:11352]
